A KEGG organism pathway
Organism: Acidithiobacillus ferrivorans (Prokaryotes > Bacteria > other Pseudomonadota > Acidithiobacillus)
Projected from a reference pathway through KEGG orthologs, so not all of it need apply to this organism.

## Reactions
* L-Methionine => S-Adenosyl-L-methionine. Orthophosphate + Diphosphate + S-Adenosyl-L-methionine <=> ATP + L-Methionine + H2O (R00177, EC 2.5.1.6). Catalysed by S-adenosylmethionine synthetase: Acife_0970.
* 3-Dehydroshikimate => 3,5-Dehydroshikimate. 3-Dehydroshikimate + NADP+ <=> 3,5-Dehydroshikimate + NADPH + H+ (R12885, EC 1.1.1.25). Catalysed by shikimate dehydrogenase: Acife_2862.

The pathway described above: Biosynthesis of various plant secondary metabolites - Acidithiobacillus ferrivorans
KEGG pathway afi00999
Class: Metabolism > Biosynthesis of other secondary metabolites
